Organism: Dioscorea dumetorum
Source: MapMan bin assignment (PLAZA 5.0)

Genes assigned to this bin (2):
- DDU824G0010
- DDU879G0229

MapMan bin: Cell wall organisation > cellulose > cellulose-hemicellulose network assembly > regulatory protein (KOBITO)
Identifier: 21.1.2.3
Parent bin: Cell wall organisation > cellulose > cellulose-hemicellulose network assembly
